Organism: Photobacterium galatheae. Proteins placed by automatic annotation (unreviewed entries).

Sub-pathway: phosphatidylethanolamine from CDP-diacylglycerol
Step 2 of 2: phosphatidylserine decarboxylase (EC 4.1.1.65). Genes: psd (EA58_07610, A0A066RP44)
  a 1,2-diacyl-sn-glycero-3-phospho-L-serine + H(+) = a 1,2-diacyl-sn-glycero-3-phosphoethanolamine + CO2 [RHEA:20828]

Pathway: phosphatidylethanolamine biosynthesis (phospholipid metabolism) in Photobacterium galatheae.
